Isopentenyl diphosphate biosynthesis via mevalonate pathway in Methanobrevibacter millerae

Class: Isoprenoid biosynthesis. Proteins placed by automatic annotation (unreviewed entries).

Sub-pathway: isopentenyl diphosphate from (R)-mevalonate
Step 1 of 3: mevalonate kinase (EC 2.7.1.36). Genes: mvk (sm9_1641, A0A0U3E8Y2), mvk (SAMN02910315_02034, A0A1G5X959)
  (R)-mevalonate + ATP = (R)-5-phosphomevalonate + ADP + H(+) [RHEA:17065]
